Chloroalkane and chloroalkene degradation - Staphylococcus saprophyticus
KEGG pathway ssp00625
Organism: Staphylococcus saprophyticus (Prokaryotes > Bacteria > Bacilli > Staphylococcus)
Genes are placed on KEGG's reference pathway by orthology. The organism may not use every step.
Class: Metabolism > Xenobiotics biodegradation and metabolism

## Reactions
  Chloroacetaldehyde => Chloroacetic acid. Chloroacetaldehyde + NAD+ + H2O <=> Chloroacetic acid + NADH + H+ (R05286, EC 1.2.1.3). Catalysed by aldehyde dehydrogenase (NAD+): SSP0762.
  Chloroacetic acid => Glycolate. Chloroacetic acid + H2O <=> Glycolate + Hydrochloric acid (R05287, EC 3.8.1.2). Catalysed by 2-haloacid dehalogenase: SSP0367.
  trans-3-Chloro-2-propene-1-ol => trans-3-Chloroallyl aldehyde. trans-3-Chloro-2-propene-1-ol + NAD+ <=> trans-3-Chloroallyl aldehyde + NADH + H+ (R05233, EC 1.1.1.1). Catalysed by S-(hydroxymethyl)glutathione dehydrogenase / alcohol dehydrogenase: SSP1623.
  trans-3-Chloroallyl aldehyde => trans-3-Chloroacrylic acid. trans-3-Chloroallyl aldehyde + H2O <=> trans-3-Chloroacrylic acid + 2 H+ (R05237, EC 1.2.1.3). Catalysed by aldehyde dehydrogenase (NAD+): SSP0762.
  cis-3-Chloro-2-propene-1-ol => cis-3-Chloroallyl aldehyde. cis-3-Chloro-2-propene-1-ol + NAD+ <=> cis-3-Chloroallyl aldehyde + NADH + H+ (R05234, EC 1.1.1.1). Catalysed by S-(hydroxymethyl)glutathione dehydrogenase / alcohol dehydrogenase: SSP1623.
  cis-3-Chloroallyl aldehyde => cis-3-Chloroacrylic acid. cis-3-Chloroallyl aldehyde + H2O <=> cis-3-Chloroacrylic acid + 2 H+ (R05238, EC 1.2.1.3). Catalysed by aldehyde dehydrogenase (NAD+): SSP0762.
